Pathway: Amino sugar and nucleotide sugar metabolism - Aquiluna borgnonia
KEGG pathway aqg00520
Organism: Aquiluna borgnonia (Prokaryotes > Bacteria > Actinomycetota > Aquiluna)
The steps and any description are KEGG's general ones. This genome's genes are matched to them by orthology.
Class: Metabolism > Glycan biosynthesis and metabolism

## UDP-MurNAc biosynthesis, Fru-6P => UDP-MurNAc (module M00995, complete in this genome)
Step 1: D-Fructose 6-phosphate => D-Glucosamine 6-phosphate. L-Glutamine + D-Fructose 6-phosphate <=> L-Glutamate + D-Glucosamine 6-phosphate (R00768, EC 2.6.1.16). Catalysed by glutamine---fructose-6-phosphate transaminase (isomerizing): glmS (HRU87_00910).
Step 2: D-Glucosamine 6-phosphate <=> alpha-D-Glucosamine 1-phosphate. alpha-D-Glucosamine 1-phosphate <=> D-Glucosamine 6-phosphate (R02060, EC 5.4.2.10). Catalysed by phosphoglucosamine mutase: HRU87_00895.
Step 3: alpha-D-Glucosamine 1-phosphate => N-Acetyl-alpha-D-glucosamine 1-phosphate. Acetyl-CoA + alpha-D-Glucosamine 1-phosphate <=> CoA + N-Acetyl-alpha-D-glucosamine 1-phosphate (R05332, EC 2.3.1.157). Catalysed by bifunctional UDP-N-acetylglucosamine pyrophosphorylase / glucosamine-1-phosphate N-acetyltransferase: glmU (HRU87_01830).
Step 4: N-Acetyl-alpha-D-glucosamine 1-phosphate => UDP-N-acetyl-alpha-D-glucosamine. UTP + N-Acetyl-alpha-D-glucosamine 1-phosphate <=> Diphosphate + UDP-N-acetyl-alpha-D-glucosamine (R00416, EC 2.7.7.23). Catalysed by bifunctional UDP-N-acetylglucosamine pyrophosphorylase / glucosamine-1-phosphate N-acetyltransferase: glmU.
Step 5: UDP-N-acetyl-alpha-D-glucosamine => UDP-N-acetyl-3-(1-carboxyvinyl)-D-glucosamine. Phosphoenolpyruvate + UDP-N-acetyl-alpha-D-glucosamine <=> UDP-N-acetyl-3-(1-carboxyvinyl)-D-glucosamine + Orthophosphate (R00660, EC 2.5.1.7). Catalysed by UDP-N-acetylglucosamine 1-carboxyvinyltransferase: murA (HRU87_05095).
Step 6: UDP-N-acetyl-3-(1-carboxyvinyl)-D-glucosamine => UDP-N-acetylmuramate. UDP-N-acetylmuramate + NAD+ <=> UDP-N-acetyl-3-(1-carboxyvinyl)-D-glucosamine + NADH + H+ (R03191, EC 1.3.1.98). Catalysed by UDP-N-acetylmuramate dehydrogenase: HRU87_06160. Alternatively: UDP-N-acetylmuramate + NADP+ <=> UDP-N-acetyl-3-(1-carboxyvinyl)-D-glucosamine + NADPH + H+ (R03192, EC 1.3.1.98). Catalysed by UDP-N-acetylmuramate dehydrogenase: HRU87_06160.

## UDP-Glc biosynthesis, Glc => UDP-Glc (module M00549, complete in this genome)
Step 1: alpha-D-Glucose => alpha-D-Glucose 6-phosphate. ATP + alpha-D-Glucose <=> ADP + alpha-D-Glucose 6-phosphate (R01786, EC 2.7.1.2). Catalysed by glucokinase: HRU87_04260. Alternatively: Polyphosphate + alpha-D-Glucose <=> Polyphosphate + alpha-D-Glucose 6-phosphate (R02189, EC 2.7.1.63). Catalysed by polyphosphate glucokinase: HRU87_03210.
Step 2: alpha-D-Glucose 6-phosphate <=> D-Glucose 1-phosphate. D-Glucose 1-phosphate <=> alpha-D-Glucose 6-phosphate (R00959, EC 5.4.2.2). Catalysed by phosphoglucomutase: HRU87_06730.
Step 3: D-Glucose 1-phosphate <=> UDP-glucose. UTP + D-Glucose 1-phosphate <=> Diphosphate + UDP-glucose (R00289, EC 2.7.7.9). Catalysed by UTP--glucose-1-phosphate uridylyltransferase: galU (HRU87_00595).

## GDP-Man biosynthesis, Fru-6P => GDP-Man (module M01000, complete in this genome)
Step 1: D-Fructose 6-phosphate <=> D-Mannose 6-phosphate. D-Mannose 6-phosphate <=> D-Fructose 6-phosphate (R00772, EC 5.3.1.8). Catalysed by mannose-6-phosphate isomerase: manA (HRU87_06275).
Step 2: D-Mannose 6-phosphate <=> D-Mannose 1-phosphate (R01818, EC 5.4.2.8). Catalysed by phosphomannomutase: HRU87_01255, HRU87_01360.
Step 3: D-Mannose 1-phosphate <=> GDP-mannose. GTP + D-Mannose 1-phosphate <=> Diphosphate + GDP-mannose (R00885, EC 2.7.7.13). Catalysed by mannose-1-phosphate guanylyltransferase: HRU87_01200.

## UDP-Gal biosynthesis, Gal => UDP-Gal (module M00554, complete in this genome)
Step 1: alpha-D-Galactose => alpha-D-Galactose 1-phosphate. ATP + alpha-D-Galactose <=> ADP + alpha-D-Galactose 1-phosphate (R01092, EC 2.7.1.6). Catalysed by galactokinase: galK (HRU87_05365).
Step 2: alpha-D-Galactose 1-phosphate <=> UDP-alpha-D-galactose. UDP-glucose + alpha-D-Galactose 1-phosphate <=> D-Glucose 1-phosphate + UDP-alpha-D-galactose (R00955, EC 2.7.7.12). Catalysed by UDPglucose--hexose-1-phosphate uridylyltransferase: galT (HRU87_05360).

## Further reactions
- UDP-glucose => UDP-glucuronate. UDP-glucose + H2O + 2 NAD+ <=> UDP-glucuronate + 2 NADH + 2 H+ (R00286, EC 1.1.1.22). Catalysed by UDPglucose 6-dehydrogenase: HRU87_00625.
- UDP-glucose <=> UDP-alpha-D-galactose (R00291, EC 5.1.3.2). Catalysed by UDP-glucose 4-epimerase: galE (HRU87_01335).
- alpha-D-Glucose 6-phosphate <=> beta-D-Fructose 6-phosphate (R02740, EC 5.3.1.9). Catalysed by glucose-6-phosphate isomerase: HRU87_03820.
- alpha-D-Glucose 6-phosphate <=> D-Fructose 6-phosphate (R13199, EC 5.3.1.9). Catalysed by glucose-6-phosphate isomerase: HRU87_03820.
- D-Glucose 1-phosphate <=> ADP-glucose. ATP + D-Glucose 1-phosphate <=> Diphosphate + ADP-glucose (R00948, EC 2.7.7.27). Catalysed by glucose-1-phosphate adenylyltransferase: glgC (HRU87_03905).
- GDP-L-fucose <=> GDP-4-dehydro-6-deoxy-D-mannose. GDP-L-fucose + NADP+ <=> GDP-4-dehydro-6-deoxy-D-mannose + NADPH + H+ (R05692, EC 1.1.1.271). Catalysed by GDP-L-fucose synthase: HRU87_00655.
- D-Fructose => D-Fructose 6-phosphate. ATP + D-Fructose <=> ADP + D-Fructose 6-phosphate (R00760, EC 2.7.1.4). Catalysed by fructokinase: HRU87_06110.

## Other genes on the map
- pseB (HRU87_02265): UDP-N-acetylglucosamine 4,6-dehydratase (inverting) [K15894; EC 4.2.1.115]
- HRU87_02270: pseudaminic acid cytidylyltransferase [K15899; EC 2.7.7.81]
- gmd (HRU87_00650): GDP-mannose 4,6-dehydratase [K01711; EC 4.2.1.47]

## Modules complete in this genome
- UDP-Glc biosynthesis, Glc => UDP-Glc (M00549)
- UDP-Gal biosynthesis, Gal => UDP-Gal (M00554)
- UDP-GlcNAc biosynthesis, prokaryotes, Fru-6P => UDP-GlcNAc (M00909)
- UDP-MurNAc biosynthesis, Fru-6P => UDP-MurNAc (M00995)
- GDP-Man biosynthesis, Fru-6P => GDP-Man (M01000)
